Nicotinate and nicotinamide metabolism in unclassified Lachnospiraceae (metagenomic species pangenome msp_0579)
Subsystem of Gut microbiome atlas model msp_0579, a genome-scale metabolic model of unclassified Lachnospiraceae (metagenomic species pangenome msp_0579). It holds 18 reactions.
The model file names no subsystems; reactions are grouped by the subsystem or pathway that their identifiers have in BiGG, VMH, KEGG or MetaCyc, so a group may be only a fragment of its pathway.

1. NAD+ phosphohydrolase (rxn00076), EC 3.6.1.22, 3.6.1.9
   H2O + NAD → AMP + Nicotinamide ribonucleotide  (cytosol)

2. ATP:nicotinamide-nucleotide adenylyltransferase (rxn00105), EC 2.7.7.1, 2.7.7.18
   ATP + Nicotinamide ribonucleotide ⇌ NAD + PPi  (cytosol)

3. Nicotinamide-D-ribonucleotide amidohydrolase (rxn01669), EC 3.5.1.42
   H2O + Nicotinamide ribonucleotide → NH3 + Nicotinate ribonucleotide  (cytosol)

4. Nicotinate D-ribonucleotide:pyrophosphate phosphoribosyltransferase (rxn01265), EC 2.4.2.11
   PPi + Nicotinate ribonucleotide ⇌ H+ + PRPP + Niacin  (cytosol)

5. Nicotinate-nucleotide:pyrophosphate phosphoribosyltransferase (rxn02402), EC 2.4.2.19
   CO2 + PPi + Nicotinate ribonucleotide ⇌ 2 H+ + PRPP + Quinolinate  (cytosol)

6. Nicotinate D-ribonucleoside:orthophosphate ribosyltransferase (rxn01647), EC 2.4.2.1
   Phosphate + Nicotinate D-ribonucleoside ⇌ Niacin + Ribose 1-phosphate  (cytosol)

7. N-Ribosylnicotinamide:orthophosphate ribosyltransferase (rxn01646), EC 2.4.2.1
   Phosphate + N-Ribosylnicotinamide ⇌ Nicotinamide + Ribose 1-phosphate  (cytosol)

8. Nicotinamide amidohydrolase (rxn00938), EC 3.5.1.19
   H2O + Nicotinamide → NH3 + Niacin  (cytosol)

9. ATP:nicotinamide-nucleotide adenylyltransferase (rxn02155), EC 2.7.7.1, 2.7.7.18
   ATP + Nicotinate ribonucleotide ⇌ PPi + Deamido-NAD  (cytosol)

10. Deamido-NAD+:L-glutamine amido-ligase (AMP-forming) (rxn00190), EC 6.3.5.1
   H2O + ATP + L-Glutamine + Deamido-NAD → NAD + PPi + AMP + L-Glutamate  (cytosol)

11. Deamino-NAD+ nucleotidohydrolase (rxn02154), EC 3.6.1.9, 3.6.1.22
   H2O + Deamido-NAD → AMP + Nicotinate ribonucleotide  (cytosol)

12. Nicotinate D-ribonucleotide phosphohydrolase (rxn02400), EC 3.1.3.5
   H2O + Nicotinate ribonucleotide → Phosphate + H+ + Nicotinate D-ribonucleoside  (cytosol)

13. Nicotinamide ribonucleotide phosphohydrolase (rxn01670), EC 3.1.3.5
   H2O + Nicotinamide ribonucleotide → Phosphate + H+ + N-Ribosylnicotinamide  (cytosol)

14. ATP:NAD+ 2'-phosphotransferase (rxn00077), EC 2.7.1.23
   ATP + NAD → NADP + ADP  (cytosol)

15. L-aspartate oxidase (rxn00338), EC 1.4.3.16
   O2 + L-Aspartate → H2O2 + H+ + Iminoaspartate  (cytosol)

16. quinolinate synthase (rxn02988), EC 2.5.1.72
   Glycerone-phosphate + Iminoaspartate → 2 H2O + Phosphate + H+ + Quinolinate  (cytosol)

17. nicotinate:NADP+ 6-oxidoreductase (hydroxylating) (rxn01261), EC 1.17.1.5
   NADPH + H+ + 6-Hydroxynicotinate → H2O + NADP + Niacin  (cytosol)

18. 2,3-Dimethylmalate hydro-lyase (rxn02202), EC 4.2.1.85
   2,3-Dimethylmalate ⇌ H2O + Dimethylmaleic acid  (cytosol)